Pathway: Oxidative phosphorylation - Kluyvera cryocrescens
KEGG pathway kcy00190
Organism: Kluyvera cryocrescens (Prokaryotes > Bacteria > Enterobacteria > Kluyvera)
Projected from a reference pathway through KEGG orthologs, so not all of it need apply to this organism.
Class: Metabolism > Energy metabolism

[Reactions]
  Succinate + Quinone => Fumarate + Hydroquinone. Quinone + Succinate <=> Hydroquinone + Fumarate (R02164, EC 1.3.5.1). Catalysed by succinate dehydrogenase flavoprotein subunit: sdhA (RIN60_16315); succinate dehydrogenase iron-sulfur subunit: sdhB (RIN60_16310); succinate dehydrogenase cytochrome b subunit: sdhC (RIN60_16325); succinate dehydrogenase membrane anchor subunit: sdhD (RIN60_16320); succinate dehydrogenase flavoprotein subunit: frdA (RIN60_20520); succinate dehydrogenase iron-sulfur subunit: RIN60_20525; succinate dehydrogenase subunit C: frdC (RIN60_20530); succinate dehydrogenase subunit D: frdD (RIN60_20535).
  Ubiquinone + NADH + H+ => Ubiquinol + NAD+. Ubiquinone + NADH + H+ + 4 H+ <=> Ubiquinol + NAD+ + 4 H+ (R11945, EC 7.1.1.2). Catalysed by NADH-quinone oxidoreductase subunit A: nuoA (RIN60_07230); NADH-quinone oxidoreductase subunit B: nuoB (RIN60_07235); NADH-quinone oxidoreductase subunit E: nuoE (RIN60_07245); NADH-quinone oxidoreductase subunit F: nuoF (RIN60_07250); NADH-quinone oxidoreductase subunit G: nuoG (RIN60_07255); NADH-quinone oxidoreductase subunit H: nuoH (RIN60_07260); NADH-quinone oxidoreductase subunit I: nuoI (RIN60_07265); NADH-quinone oxidoreductase subunit J: nuoJ (RIN60_07270); NADH-quinone oxidoreductase subunit K: nuoK (RIN60_07275); NADH-quinone oxidoreductase subunit L: nuoL (RIN60_07280); NADH-quinone oxidoreductase subunit M: nuoM (RIN60_07285); NADH-quinone oxidoreductase subunit N: nuoN (RIN60_07290); NADH-quinone oxidoreductase subunit C/D: nuoC (RIN60_07240).

[Other genes on the map]
  RIN60_01385: NAD(P)/FAD-dependent oxidoreductase [K03885; EC 1.6.5.9]
  ndh (RIN60_12535): NADH-quinone dehydrogenase [K03885; EC 1.6.5.9]
  cyoE (RIN60_17535): heme o synthase [K02257; EC 2.5.1.141]
  RIN60_17530: cytochrome o ubiquinol oxidase subunit IV [K02300]
  RIN60_17525: cytochrome o ubiquinol oxidase subunit III [K02299]
  cyoB (RIN60_17520): cytochrome o ubiquinol oxidase subunit I [K02298; EC 7.1.1.3]
  cyoA (RIN60_17515): cytochrome o ubiquinol oxidase subunit II [K02297; EC 7.1.1.3]
  RIN60_10700: cytochrome ubiquinol oxidase subunit I [K00425; EC 7.1.1.7]
  cydA (RIN60_16270): cytochrome ubiquinol oxidase subunit I [K00425; EC 7.1.1.7]
  cydB (RIN60_10695): cytochrome d ubiquinol oxidase subunit II [K00426; EC 7.1.1.7]
  cydB (RIN60_16265): cytochrome d ubiquinol oxidase subunit II [K00426; EC 7.1.1.7]
  cydX (RIN60_16260): cytochrome bd-I oxidase subunit CydX [K00424; EC 7.1.1.7]
  atpA (RIN60_22680): F0F1 ATP synthase subunit alpha [K02111; EC 7.1.2.2, 7.2.2.1]
  atpD (RIN60_22690): F0F1 ATP synthase subunit beta [K02112; EC 7.1.2.2, 7.2.2.1]
  atpG (RIN60_22685): F0F1 ATP synthase subunit gamma [K02115]
  atpH (RIN60_22675): F0F1 ATP synthase subunit delta [K02113]
  RIN60_22695: F0F1 ATP synthase subunit epsilon [K02114]
  atpB (RIN60_22660): F0F1 ATP synthase subunit A [K02108]
  atpF (RIN60_22670): F0F1 ATP synthase subunit B [K02109]
  atpE (RIN60_22665): F0F1 ATP synthase subunit C [K02110]
  RIN60_11515: inorganic diphosphatase [K01507; EC 3.6.1.1]
  ppa (RIN60_20215): inorganic diphosphatase [K01507; EC 3.6.1.1]
  ppk1 (RIN60_06460): polyphosphate kinase 1 [K00937; EC 2.7.4.1]

[Modules complete in this genome]
  Fumarate reductase, prokaryotes (M00150)
  Cytochrome bd ubiquinol oxidase (M00153)
  NADH:quinone oxidoreductase, prokaryotes (M00144)
  Succinate dehydrogenase, prokaryotes (M00149)
  Cytochrome o ubiquinol oxidase (M00417)
  F-type ATPase, prokaryotes and chloroplasts (M00157)
